Complex: Predicted complex GCC1-TMEM170A
Organism: Homo sapiens
Complex Portal accession: CPX-15933

Components:
- TMEM170A (Transmembrane protein 170A, UniProt Q8WVE7)
- GCC1 (GRIP and coiled-coil domain-containing protein 1, UniProt Q96CN9)

hu.MAP: huMAP3_03504.1
Evidence: machine learning method evidence used in automatic assertion (ECO:0008004)